A KEGG organism pathway
Organism: Scomber japonicus (chub mackerel) (Eukaryotes > Animals > Fishes > other Teleostei)
Derived from the reference map by orthology, which does not show that the pathway is active here.

Interactions and regulation (reference wiring, genes placed by orthology):
tgfb1a group (tgfb1a, tgfb5, tgfb2, tgfb3) activates tgfbr1b group (tgfbr1b, tgfbr2b, tgfbr2l, 128374331 [TGFBR2]).
tgfbr1b group activates smad3b/smad3a.
ADP activates stk11.
stk11 activates prkaa2 group (prkaa2, prkaa1, prkab1b, prkab2, prkab1a, prkag3a, prkag1, prkag3b, 128369149 [PRKAG]) and foxo1a group (foxo1a, foxo6b, foxo3a, foxo3b, foxo4, 128371232 [FOXO1], 128366233 [FOXO6]) by phosphorylation.
prkaa2 group activates foxo1a group by phosphorylation.
AMP activates stk11.
smad10a group (smad10a, smad4a, 128364810 [SMAD4], 128367045 [SMAD4]) activates smad3b/smad3a.
mapk9 group (mapk9, mapk8a, mapk10, mapk8b) activates foxo1a group by phosphorylation.
128356223 [STK4] activates foxo1a group by phosphorylation.
nlk2/nlk1 inhibits foxo1a group by phosphorylation.
igf1/igf3 activates igf1rb/igf1ra.
igf1rb/igf1ra activates irs2b group (irs2b, irs4b, si:ch211-284e13.4, si:ch73-335l21.1, 128354057 [IRS2]).
irs2b group activates pik3cd group (pik3cd, pik3cb, pik3ca, pik3r2, pik3r1, 128368727 [PIK3CA_B_D], zgc:158659, 128362253 [PIK3R1_2_3], 128362334 [PIK3R1_2_3], 128368529 [PIK3R1_2_3]).
pik3cd group activates Phosphatidylinositol-3,4,5-trisphosphate.
Phosphatidylinositol-3,4,5-trisphosphate activates pdpk1b.
pdpk1b activates ikbkb/128372978 [IKBKA]/128381630 [IKBKA], akt2 group (akt2, akt3a, akt3b, akt1, 128371932 [AKT]) and sgk2b group (sgk2b, sgk1, sgk2a, sgk3, si:ch211-195b13.1) by phosphorylation.
sgk2b group inhibits foxo1a group by phosphorylation.
akt2 group activates ikbkb/128372978 [IKBKA]/128381630 [IKBKA] by phosphorylation.
akt2 group inhibits foxo1a group by phosphorylation.
ikbkb/128372978 [IKBKA]/128381630 [IKBKA] inhibits foxo1a group by phosphorylation.
ikbkb/128372978 [IKBKA]/128381630 [IKBKA] inhibits ptena/ptenb.
ptena/ptenb inhibits Phosphatidylinositol-3,4,5-trisphosphate by dephosphorylation.
insb/128371064 [INS]/128371442 [INS] activates insrb/128369270 [INSR].
insrb/128369270 [INSR] activates irs2b group.
setd7 inhibits foxo1a group by methylation.
L-Glutamate activates grm1b/grm1a.
grm1b/grm1a binds 128380745 [HOMER] and agap2/128355115 [AGAP2].
128380745 [HOMER] indirectly activates pik3cd group.
agap2/128355115 [AGAP2] indirectly activates pik3cd group.
128373710 [IL6] indirectly activates stat3.
stat3 activates foxo1a group.
il10 indirectly activates stat3.
csnk1e/128378208 [CSNK1E] activates foxo1a group by phosphorylation.
mapk11 group (mapk11, mapk12b, mapk14b, mapk13, mapk14a, mapk12a, zgc:171775) activates foxo1a group by phosphorylation.
cdk2 inhibits foxo1a group by phosphorylation.
prmt1 activates foxo1a group by methylation.
usp7 inhibits foxo1a group.
foxo1a group induces expression of ccnb1/ccnb2/ccnb3, ccnd1 group (ccnd1, ccnd2a, ccndx, 128359220 [CCND1], 128385316 [CCND2]), ccng2/128364494 [CCNG2], cdkn2, cdkn2d, cdkn1d/cdkn1a, cdkn1ba/cdkn1bb, rbl2, plk1 group (plk1, plk2b, plk3, plk4), gadd45ab group (gadd45ab, gadd45ga, gadd45aa, gadd45gb.1, 128362076 [GADD45], 128375375 [GADD45], 128380033 [GADD45]), faslg/cd40lg, 128373038 [BCL2L11], 128374842 [TNFSF10]/128382281 [TNFSF10], bcl6aa/bcl6ab, bnip4/zgc:73226, atg12, gabarapl2 group (gabarapl2, gabarapa, 128355156 [GABARAP], 128355165 [GABARAP], zgc:92606), cat, sod2, atm, pck1/pck2, g6pc3 group (g6pc3, g6pc1a.2, g6pc1a.1, 128368375 [G6PC], 128378640 [G6PC]), 128379951 [IL7R]/128379974 [IL7R], 128361340 [KLF2]/128368715 [KLF2], s1pr1/s1pr4, rag1/rag2 and fbxo32/fbxo25.
egf activates egfra/128382094 [EGFR].
egfra/128382094 [EGFR] activates grb2a/grb2b.
grb2a/grb2b activates sos2/128375833 [SOS].
sos2/128375833 [SOS] activates hrasa/kras/zgc:55558.
hrasa/kras/zgc:55558 activates braf/raf1a/araf.
braf/raf1a/araf activates map2k1/map2k2a by phosphorylation.
map2k1/map2k2a activates mapk1/mapk3 by phosphorylation.
mapk1/mapk3 inhibits foxo1a group by phosphorylation.

Genes:
pik3cd (128357418): phosphatidylinositol 4,5-bisphosphate 3-kinase catalytic subunit delta isoform [K00922; EC 2.7.1.153]
pik3cb (128360701): phosphatidylinositol 4,5-bisphosphate 3-kinase catalytic subunit beta isoform [K00922; EC 2.7.1.153]
pik3ca (128361329): phosphatidylinositol 4,5-bisphosphate 3-kinase catalytic subunit alpha isoform [K00922; EC 2.7.1.153]
128368727: phosphatidylinositol 4,5-bisphosphate 3-kinase catalytic subunit alpha isoform [K00922; EC 2.7.1.153]
zgc:158659 (128384054): phosphatidylinositol 4,5-bisphosphate 3-kinase catalytic subunit alpha isoform [K00922; EC 2.7.1.153]
128368375: LOW QUALITY PROTEIN: glucose-6-phosphatase 2-like [K01084; EC 3.1.3.9]
128378640: glucose-6-phosphatase catalytic subunit 1-like [K01084; EC 3.1.3.9]
g6pc3 (128380887): glucose-6-phosphatase 3 [K01084; EC 3.1.3.9]
g6pc1a.2 (128381504): glucose-6-phosphatase catalytic subunit 1 [K01084; EC 3.1.3.9]
g6pc1a.1 (128381507): glucose-6-phosphatase a, catalytic subunit, tandem duplicate 1 [K01084; EC 3.1.3.9]
ptena (128372599): phosphatase and tensin homolog A isoform X1 [K01110; EC 3.1.3.16, 3.1.3.48, 3.1.3.67]
ptenb (128381593): phosphatidylinositol 3,4,5-trisphosphate 3-phosphatase and dual-specificity protein phosphatase PTEN [K01110; EC 3.1.3.16, 3.1.3.48, 3.1.3.67]
pck1 (128355701): phosphoenolpyruvate carboxykinase, cytosolic [GTP] [K01596; EC 4.1.1.32]
pck2 (128382061): phosphoenolpyruvate carboxykinase [GTP], mitochondrial [K01596; EC 4.1.1.32]
cdk2 (128354944): cyclin-dependent kinase 2 [K02206; EC 2.7.11.22]
128362253: phosphoinositide-3-kinase regulatory subunit alpha/beta/delta [K02649]
128362334: phosphoinositide-3-kinase regulatory subunit alpha/beta/delta [K02649]
128368529: phosphoinositide-3-kinase regulatory subunit alpha/beta/delta [K02649]
pik3r2 (128369279): phosphatidylinositol 3-kinase regulatory subunit beta [K02649]
pik3r1 (128380785): phosphatidylinositol 3-kinase regulatory subunit alpha isoform X1 [K02649]
hrasa (128359229): HRas proto-oncogene, GTPase a [K02833]
sos2 (128375047): son of sevenless homolog 2 [K03099]
128375833: son of sevenless [K03099]
cat (128358289): catalase isoform X1 [K03781; EC 1.11.1.6]
skp2 (128380407): S-phase kinase-associated protein 2 [K03875]
s1pr1 (128361643): sphingosine 1-phosphate receptor 1 [K04288]
s1pr4 (128361766): sphingosine 1-phosphate receptor 4 [K04293]
egf (128362833): pro-epidermal growth factor [K04357]
egfra (128368535): epidermal growth factor receptor [K04361; EC 2.7.10.1]
128382094: melanoma receptor tyrosine-protein kinase-like [K04361; EC 2.7.10.1]
grb2a (128366075): growth factor receptor-bound protein 2a [K04364]
grb2b (128378768): growth factor receptor-bound protein 2b [K04364]
braf (128353393): serine/threonine-protein kinase B-raf isoform X1 [K04365; EC 2.7.11.1]
raf1a (128357963): raf-1 proto-oncogene, serine/threonine kinase a isoform X1 [K04366; EC 2.7.11.1]
map2k1 (128359279): dual specificity mitogen-activated protein kinase kinase 1 [K04368; EC 2.7.12.2]
map2k2a (128361721): dual specificity mitogen-activated protein kinase kinase 2a [K04369; EC 2.7.12.2]
mapk1 (128364483): mitogen-activated protein kinase 1 [K04371; EC 2.7.11.24]
mapk3 (128378997): mitogen-activated protein kinase 3 [K04371; EC 2.7.11.24]
tgfbr2b (128366456): TGF-beta receptor type-2 [K04388; EC 2.7.11.30]
tgfbr2l (128367701): TGF-beta receptor type-2 [K04388; EC 2.7.11.30]
128374331: TGF-beta receptor type-2-like [K04388; EC 2.7.11.30]
faslg (128362426): tumor necrosis factor ligand superfamily member 6 [K04389]
cd40lg (128363160): CD40 ligand [K04389]
gadd45ab (128361458): growth arrest and DNA-damage-inducible protein [K04402]
128362076: growth arrest and DNA-damage-inducible protein [K04402]
gadd45ga (128364650): growth arrest and DNA-damage-inducible protein [K04402]
gadd45aa (128368714): growth arrest and DNA-damage-inducible protein [K04402]
128375375: growth arrest and DNA-damage-inducible protein [K04402]
128380033: growth arrest and DNA-damage-inducible protein [K04402]
gadd45gb.1 (128380034): growth arrest and DNA-damage-inducible protein [K04402]
128356223: serine/threonine kinase 4 [K04411]
mapk9 (128362500): mitogen-activated protein kinase 9 [K04440; EC 2.7.11.24]
mapk8a (128372422): mitogen-activated protein kinase 8 isoform X1 [K04440; EC 2.7.11.24]
mapk10 (128380720): mitogen-activated protein kinase 10 isoform X1 [K04440; EC 2.7.11.24]
mapk8b (128380895): mitogen-activated protein kinase 8 isoform X1 [K04440; EC 2.7.11.24]
mapk11 (128353352): mitogen-activated protein kinase 11 [K04441; EC 2.7.11.24]
mapk12b (128353353): mitogen-activated protein kinase 12b [K04441; EC 2.7.11.24]
mapk14b (128356300): mitogen-activated protein kinase 14B isoform X1 [K04441; EC 2.7.11.24]
zgc:171775 (128356751): STKc_p38 domain-containing protein [K04441; EC 2.7.11.24]
mapk13 (128357032): mitogen-activated protein kinase 13 [K04441; EC 2.7.11.24]
mapk14a (128357953): mitogen-activated protein kinase 14A isoform X1 [K04441; EC 2.7.11.24]
mapk12a (128358284): mitogen-activated protein kinase 12 [K04441; EC 2.7.11.24]
akt2 (128360590): RAC-beta serine/threonine-protein kinase [K04456; EC 2.7.11.1]
128371932: RAC-beta serine\/threonine-protein kinase-like [K04456; EC 2.7.11.1]
akt3a (128372947): RAC-gamma serine/threonine-protein kinase [K04456; EC 2.7.11.1]
akt3b (128374961): LOW QUALITY PROTEIN: RAC-gamma serine/threonine-protein kinase [K04456; EC 2.7.11.1]
akt1 (128375416): RAC-alpha serine/threonine-protein kinase [K04456; EC 2.7.11.1]
128372978: inhibitor of nuclear factor kappa-B kinase subunit alpha-like isoform X1 [K04467; EC 2.7.11.10]
128381630: inhibitor of nuclear factor kappa-B kinase subunit alpha-like [K04467; EC 2.7.11.10]
nlk2 (128360821): serine\/threonine-protein kinase NLK [K04468; EC 2.7.11.24]
nlk1 (128378615): LOW QUALITY PROTEIN: nemo-like kinase, type 1 [K04468; EC 2.7.11.24]
ep300b (128378301): histone acetyltransferase p300 isoform X1 [K04498; EC 2.3.1.48]
crebbpb (128378328): CREB binding protein b isoform X1 [K04498; EC 2.3.1.48]
crebbpa (128379308): CREB-binding protein isoform X1 [K04498; EC 2.3.1.48]
ep300a (128380966): CREB-binding protein isoform X1 [K04498; EC 2.3.1.48]
128364810: mothers against decapentaplegic homolog 4 [K04501]
128367045: mothers against decapentaplegic homolog 4 [K04501]
smad10a (128373630): mothers against decapentaplegic homolog 4 [K04501]
smad4a (128379807): mothers against decapentaplegic homolog 4 [K04501]
ccnd1 (128358362): G1/S-specific cyclin-D1 [K04503]
128359220: G1/S-specific cyclin-D1 [K04503]
insb (128363077): preproinsulin b [K04526]
128371064: insulin [K04526]
128371442: insulin-like [K04526]
insrb (128362171): insulin receptor b [K04527; EC 2.7.10.1]
128369270: insulin receptor-like [K04527; EC 2.7.10.1]
sod2 (128377070): superoxide dismutase [Mn], mitochondrial isoform X1 [K04564; EC 1.15.1.1]
grm1b (128375091): metabotropic glutamate receptor 1b [K04603]
grm1a (128377256): metabotropic glutamate receptor 1 [K04603]
tgfbr1b (128382249): TGF-beta receptor type-1b [K04674; EC 2.7.11.30]
cdkn2 (128378642): cyclin-dependent kinase inhibitor 2B [K04685]
stat3 (128378375): signal transducer and activator of transcription 3 isoform X1 [K04692]
128374842: tumor necrosis factor ligand superfamily member 10-like [K04721]
128382281: tumor necrosis factor ligand superfamily member 10-like [K04721]
atm (128360096): serine-protein kinase ATM [K04728; EC 2.7.11.1]
128379951: interleukin-7 receptor subunit alpha-like [K05072]
128379974: interleukin-7 receptor subunit alpha-like [K05072]
igf1rb (128356204): insulin-like growth factor 1b receptor [K05087; EC 2.7.10.1]
igf1ra (128358344): insulin-like growth factor 1a receptor [K05087; EC 2.7.10.1]
128373710: interleukin-6-like [K05405]
il10 (128355544): interleukin-10 [K05443]
igf1 (128353374): insulin-like growth factor I [K05459]
igf3 (128357012): insulin-like growth factor 3 [K05459]
ccnb1 (128380492): G2/mitotic-specific cyclin-B1 [K05868]
pdpk1b (128381694): 3-phosphoinositide dependent protein kinase 1b [K06276; EC 2.7.11.1]
cdkn2d (128368265): cyclin-dependent kinase inhibitor 2D [K06623]
cdkn1ba (128353391): cyclin-dependent kinase inhibitor 1B [K06624]
cdkn1bb (128359124): cyclin-dependent kinase inhibitor 1B [K06624]
cdkn1d (128353371): cyclin-dependent kinase inhibitor 1A [K06625]
cdkn1a (128356198): cyclin-dependent kinase inhibitor 1A [K06625]
plk1 (128371217): serine\/threonine-protein kinase PLK1 [K06631; EC 2.7.11.21]
mdm2 (128385133): E3 ubiquitin-protein ligase Mdm2 [K06643; EC 2.3.2.27]
128354057: insulin receptor substrate 2-like [K07187]
irs2b (128368244): insulin receptor substrate 2 [K07187]
irs4b (128384229): insulin receptor substrate 2-A isoform X1 [K07187]
128383862: solute carrier family 2, facilitated glucose transporter member 4-like [K07191]
prkaa2 (128362104): 5'-AMP-activated protein kinase catalytic subunit alpha-2 isoform X1 [K07198; EC 2.7.11.31]
prkaa1 (128380222): 5'-AMP-activated protein kinase catalytic subunit alpha-1 [K07198; EC 2.7.11.31]
prkab1b (128365287): 5'-AMP-activated protein kinase, regulatory beta subunit [K07199]
prkab2 (128368615): 5'-AMP-activated protein kinase, regulatory beta subunit [K07199]
prkab1a (128380040): 5'-AMP-activated protein kinase, regulatory beta subunit [K07199]
prkag3a (128354557): 5'-AMP-activated protein kinase, regulatory gamma subunit [K07200]
prkag1 (128356057): 5'-AMP-activated protein kinase, regulatory gamma subunit [K07200]
prkag3b (128368052): 5'-AMP-activated protein kinase, regulatory gamma subunit [K07200]
128369149: 5'-AMP-activated protein kinase, regulatory gamma subunit [K07200]
foxo1a (128360561): forkhead box protein O1-A [K07201]
128371232: forkhead box protein O1-A-like [K07201]
ikbkb (128364098): inhibitor of nuclear factor kappa-B kinase subunit beta [K07209; EC 2.7.11.10]
stk11 (128368988): serine/threonine-protein kinase STK11 [K07298; EC 2.7.11.1]
kras (128358543): GTPase KRas isoform X1 [K07827]
zgc:55558 (128378744): GTPase KRas isoform X1 [K07827]
atg12 (128365887): ubiquitin-like protein ATG12 [K08336]
128355156: gamma-aminobutyric acid receptor-associated protein-like 2 [K08341]
128355165: gamma-aminobutyric acid receptor-associated protein-like 2 [K08341]
gabarapl2 (128358838): gamma-aminobutyric acid receptor-associated protein-like 2 [K08341]
zgc:92606 (128365888): gamma-aminobutyric acid receptor-associated protein-like 1 [K08341]
gabarapa (128383872): GABA(A) receptor-associated protein a [K08341]
araf (128364280): serine\/threonine-protein kinase A-Raf isoform X1 [K08845; EC 2.7.11.1]
plk2b (128364376): serine\/threonine-protein kinase PLK2b [K08861; EC 2.7.11.21]
plk3 (128368813): serine\/threonine-protein kinase PLK3 [K08862; EC 2.7.11.21]
plk4 (128375352): serine\/threonine-protein kinase PLK4 [K08863; EC 2.7.11.21]
128378208: casein kinase I isoform X1 [K08960; EC 2.7.11.1]
csnk1e (128380996): casein kinase I [K08960; EC 2.7.11.1]
foxg1c (128359834): forkhead box protein G1c [K09385]
foxg1b (128373120): forkhead box protein G1b [K09385]
foxg1a (128375587): forkhead box protein G1 [K09385]
foxo6b (128373917): forkhead box protein O6b [K09408]
foxo3a (128375245): forkhead box protein O3a [K09408]
foxo3b (128376727): forkhead box protein O3B [K09408]
128364494: cyclin G2 [K10146]
ccng2 (128380111): cyclin G2 [K10146]
ccnd2a (128358430): G1/S-specific cyclin-D2 [K10151]
ccndx (128379309): G1/S-specific cyclin-D2 [K10151]
128385316: G1/S-specific cyclin-D2 [K10151]
fbxo32 (128366370): F-box only protein 32 [K10305]
fbxo25 (128376987): F-box only protein 25 isoform X1 [K10305]
rag1 (128359014): LOW QUALITY PROTEIN: V(D)J recombination-activating protein 1 [K10628; EC 2.3.2.27]
rag2 (128358882): recombination-activating protein 2 [K10988]
sirt1 (128372556): NAD-dependent protein deacetylase sirtuin-1 [K11411; EC 2.3.1.286]
setd7 (128363339): histone-lysine N-methyltransferase SETD7 isoform X1 [K11431; EC 2.1.1.364]
prmt1 (128378251): protein arginine N-methyltransferase 1 isoform X1 [K11434; EC 2.1.1.319]
usp7 (128379409): ubiquitin carboxyl-terminal hydrolase 7 isoform X1 [K11838; EC 3.4.19.12]
foxo4 (128362615): forkhead box protein O4 [K12358]
sgk2b (128365918): serine/threonine-protein kinase Sgk2b [K13302; EC 2.7.11.1]
si:ch211-195b13.1 (128373764): STKc_SGK domain-containing protein [K13302; EC 2.7.11.1]
sgk1 (128376717): serine/threonine-protein kinase Sgk1 isoform X1 [K13302; EC 2.7.11.1]
sgk2a (128357188): serine\/threonine-protein kinase Sgk2 [K13303; EC 2.7.11.1]
sgk3 (128382640): serine\/threonine-protein kinase Sgk3 [K13304; EC 2.7.11.1]
tgfb1a (128360542): transforming growth factor, beta 1a [K13375]
tgfb5 (128362495): transforming growth factor beta-2 proprotein [K13376]
tgfb2 (128365749): transforming growth factor beta-2 proprotein [K13376]
tgfb3 (128375232): transforming growth factor beta-3 proprotein [K13377]
128380745: homer protein homolog 1-like [K15010]
bnip4 (128372494): BCL2 interacting protein 4 [K15464]
zgc:73226 (128380196): BCL2/adenovirus E1B 19 kDa protein-interacting protein 3 [K15464]
bcl6aa (128361495): BCL6A transcription repressor a [K15618]
bcl6ab (128368740): BCL6A transcription repressor b [K15618]
si:ch211-284e13.4 (128370926): insulin receptor substrate 1-B [K16172]
si:ch73-335l21.1 (128383280): insulin receptor substrate 1-B isoform X1 [K16172]
rbl2 (128358618): LOW QUALITY PROTEIN: retinoblastoma-like protein 2 [K16332]
128373038: Bcl-2-like protein 11 [K16341]
128361340: Krueppel-like factor 2 [K17845]
128368715: Krueppel-like factor 2 [K17845]
128366233: forkhead box protein O3-like [K17847]
128355115: Arf-GAP with GTPase, ANK repeat and PH domain-containing protein 2 [K17848]
agap2 (128357041): Arf-GAP with GTPase, ANK repeat and PH domain-containing protein 2 [K17848]
ccnb2 (128354936): G2/mitotic-specific cyclin-B2 [K21770]
ccnb3 (128383715): G2/mitotic-specific cyclin-B3 [K21771]
smad3b (128359272): mothers against decapentaplegic homolog 3 [K23605]
smad3a (128381257): mothers against decapentaplegic homolog 3 [K23605]

This pathway is FoxO signaling pathway - Scomber japonicus (chub mackerel).
KEGG pathway sjo04068
Class: Environmental Information Processing > Signal transduction
